Organism: Sulfodiicoccus acidiphilus. Proteins placed by automatic annotation (unreviewed entries).

Sub-pathway: L-leucine from 3-methyl-2-oxobutanoate
Step 2 of 4: 3-isopropylmalate dehydratase (EC 4.2.1.33). Genes: leuD (HS1genome_1279, A0A348B3Y8), leuC (HS1genome_1280, A0A348B3Y9)
  (2R,3S)-3-isopropylmalate = (2S)-2-isopropylmalate [RHEA:32287]

Pathway: L-leucine biosynthesis (amino-acid biosynthesis) in Sulfodiicoccus acidiphilus.
